# Focad
Organism: Rattus norvegicus (translated from human by orthology)
Identifier: F1LU27

Regulation collected from pathway and interaction resources:
A0A0G2JSI8 regulates transcription of Focad [HTRIdb; PMID 20610535]
Foxp3 regulates transcription of Focad [HTRIdb; PMID 20554955]
Nr1i2 (Nuclear receptor subfamily 1 group I member 2) induces transcription of Focad [HTRI, HTRIdb, DoRothEA confidence D; PMID 19129222]